LBH
Organism: Homo sapiens
Evidence: text mining, prediction, high-throughput screens or automatic expansion of pathway diagrams; not curated as such by hand
Identifier: Q53QV2
Protein name: Protein LBH

Text-mined or predicted regulation:
1. FOXA1 (Hepatocyte nuclear factor 3-alpha) regulates transcription of LBH [PAZAR, DoRothEA confidence D; PMID 21572391]
2. Transcription factors without a cited paper, each regulates transcription of LBH: BHLHE22, KMT2A, MYB, PAX6, SPIB, TBX21, USF1, ZNF766, ZNF83 [ReMap, DoRothEA confidence D]; CCNT2, E2F6, GATA1, HDAC2, JUND, MAX, MYC, REST, YY1, ZBTB7A [ENCODE-distal]; CTCF, E2F4, EGR1, ETS1, FOS, GATA3, MITF, SOX2, SPI1, STAT1, TFAP2C [PAZAR, DoRothEA confidence D]; E2F1, ESR1 [HOCOMOCO, PAZAR, DoRothEA confidence C]; GATA2, TAL1 [ENCODE-distal, PAZAR, DoRothEA confidence D]